MapMan bin: Lipid metabolism > glycerolipid biosynthesis > phosphatidylethanolamine > mitochondrial phosphatidylserine decarboxylation pathway > phosphatidylserine decarboxylase
Species: Cardamine hirsuta
Database: MapMan bin assignment (PLAZA 5.0)
Identifier: 5.2.4.3.3
Parent bin: Lipid metabolism > glycerolipid biosynthesis > phosphatidylethanolamine > mitochondrial phosphatidylserine decarboxylation pathway

Genes assigned to this bin (1):
- CARHR223230
